Pathway: Terpenoid backbone biosynthesis - Microcella alkaliphila
KEGG pathway malk00900
Organism: Microcella alkaliphila (Prokaryotes > Bacteria > Actinomycetota > Microcella)
The steps and any description are KEGG's general ones. This genome's genes are matched to them by orthology.
Class: Metabolism > Metabolism of terpenoids and polyketides

## C5 isoprenoid biosynthesis, non-mevalonate pathway (module M00096, complete in this genome)
Step 1: D-Glyceraldehyde 3-phosphate + Pyruvate <=> 1-Deoxy-D-xylulose 5-phosphate. Pyruvate + D-Glyceraldehyde 3-phosphate <=> 1-Deoxy-D-xylulose 5-phosphate + CO2 (R05636, EC 2.2.1.7). Catalysed by 1-deoxy-D-xylulose-5-phosphate synthase: dxs (MalAC0309_1342).
Step 2: 1-Deoxy-D-xylulose 5-phosphate => 2-C-Methyl-D-erythritol 4-phosphate. 2-C-Methyl-D-erythritol 4-phosphate + NADP+ <=> 1-Deoxy-D-xylulose 5-phosphate + NADPH + H+ (R05688, EC 1.1.1.267). Catalysed by 1-deoxy-D-xylulose-5-phosphate reductoisomerase: dxr (MalAC0309_1815).
Step 3: 2-C-Methyl-D-erythritol 4-phosphate => 4-(Cytidine 5'-diphospho)-2-C-methyl-D-erythritol. 2-C-Methyl-D-erythritol 4-phosphate + CTP <=> 4-(Cytidine 5'-diphospho)-2-C-methyl-D-erythritol + Diphosphate (R05633, EC 2.7.7.60). Catalysed by 2-C-methyl-D-erythritol 4-phosphate cytidylyltransferase / 2-C-methyl-D-erythritol 2,4-cyclodiphosphate synthase: MalAC0309_2399.
Step 4: 4-(Cytidine 5'-diphospho)-2-C-methyl-D-erythritol => 2-Phospho-4-(cytidine 5'-diphospho)-2-C-methyl-D-erythritol. 4-(Cytidine 5'-diphospho)-2-C-methyl-D-erythritol + ATP <=> 2-Phospho-4-(cytidine 5'-diphospho)-2-C-methyl-D-erythritol + ADP (R05634, EC 2.7.1.148). Catalysed by 4-diphosphocytidyl-2-C-methyl-D-erythritol kinase: ispE (MalAC0309_0778).
Step 5: 2-Phospho-4-(cytidine 5'-diphospho)-2-C-methyl-D-erythritol => 2-C-Methyl-D-erythritol 2,4-cyclodiphosphate. 2-Phospho-4-(cytidine 5'-diphospho)-2-C-methyl-D-erythritol <=> 2-C-Methyl-D-erythritol 2,4-cyclodiphosphate + CMP (R05637, EC 4.6.1.12). Catalysed by 2-C-methyl-D-erythritol 4-phosphate cytidylyltransferase / 2-C-methyl-D-erythritol 2,4-cyclodiphosphate synthase: MalAC0309_2399.
Step 6: 2-C-Methyl-D-erythritol 2,4-cyclodiphosphate => 1-Hydroxy-2-methyl-2-butenyl 4-diphosphate. 2-C-Methyl-D-erythritol 2,4-cyclodiphosphate + 2 Reduced ferredoxin <=> 1-Hydroxy-2-methyl-2-butenyl 4-diphosphate + H2O + 2 Oxidized ferredoxin (R08689, EC 1.17.7.1). Catalysed by (E)-4-hydroxy-3-methylbut-2-enyl-diphosphate synthase: MalAC0309_1808. Alternatively: 1-Hydroxy-2-methyl-2-butenyl 4-diphosphate + H2O + Oxidized flavodoxin <=> 2-C-Methyl-D-erythritol 2,4-cyclodiphosphate + Reduced flavodoxin (R10859, EC 1.17.7.3). Catalysed by (E)-4-hydroxy-3-methylbut-2-enyl-diphosphate synthase: MalAC0309_1808.
Step 7: 1-Hydroxy-2-methyl-2-butenyl 4-diphosphate => Isopentenyl diphosphate. 1-Hydroxy-2-methyl-2-butenyl 4-diphosphate + 2 Reduced ferredoxin + 2 H+ <=> Isopentenyl diphosphate + 2 Oxidized ferredoxin + H2O (R05884, EC 1.17.7.4). Catalysed by 4-hydroxy-3-methylbut-2-en-1-yl diphosphate reductase: MalAC0309_0871.
Step 8: Isopentenyl diphosphate <=> Dimethylallyl diphosphate (R01123, EC 5.3.3.2). Catalysed by isopentenyl-diphosphate Delta-isomerase: idi (MalAC0309_0139).

## C10-C20 isoprenoid biosynthesis, bacteria (module M00364, complete in this genome)
Step 1: Dimethylallyl diphosphate + Isopentenyl diphosphate => Geranyl diphosphate. Dimethylallyl diphosphate + Isopentenyl diphosphate <=> Diphosphate + Geranyl diphosphate (R01658, EC 2.5.1.1). Catalysed by geranylgeranyl diphosphate synthase, type I: MalAC0309_1285; geranylgeranyl diphosphate synthase, type II: MalAC0309_0138.
Step 2: Geranyl diphosphate + Isopentenyl diphosphate => trans,trans-Farnesyl diphosphate. Geranyl diphosphate + Isopentenyl diphosphate <=> Diphosphate + trans,trans-Farnesyl diphosphate (R02003, EC 2.5.1.10). Catalysed by geranylgeranyl diphosphate synthase, type I: MalAC0309_1285; geranylgeranyl diphosphate synthase, type II: MalAC0309_0138.
Step 3: trans,trans-Farnesyl diphosphate + Isopentenyl diphosphate => Geranylgeranyl diphosphate. trans,trans-Farnesyl diphosphate + Isopentenyl diphosphate <=> Diphosphate + Geranylgeranyl diphosphate (R02061, EC 2.5.1.29). Catalysed by geranylgeranyl diphosphate synthase, type I: MalAC0309_1285; geranylgeranyl diphosphate synthase, type II: MalAC0309_0138.

## Further reactions
  Acetyl-CoA <=> Acetoacetyl-CoA. 2 Acetyl-CoA <=> CoA + Acetoacetyl-CoA (R00238, EC 2.3.1.9). Catalysed by acetyl-CoA C-acetyltransferase: MalAC0309_1811.
  Geranyl diphosphate + Isopentenyl diphosphate => 2-cis,6-trans-Farnesyl diphosphate. Geranyl diphosphate + Isopentenyl diphosphate <=> 2-cis,6-trans-Farnesyl diphosphate + Diphosphate (R08528, EC 2.5.1.68). Catalysed by short-chain Z-isoprenyl diphosphate synthase: uppS (MalAC0309_0857).
  1-Hydroxy-2-methyl-2-butenyl 4-diphosphate => Dimethylallyl diphosphate. Dimethylallyl diphosphate + 2 Oxidized ferredoxin + H2O <=> 1-Hydroxy-2-methyl-2-butenyl 4-diphosphate + 2 Reduced ferredoxin + 2 H+ (R08210, EC 1.17.7.4). Catalysed by 4-hydroxy-3-methylbut-2-en-1-yl diphosphate reductase: MalAC0309_0871.
  trans,trans-Farnesyl diphosphate => di-trans,poly-cis-Undecaprenyl diphosphate. trans,trans-Farnesyl diphosphate + 8 Isopentenyl diphosphate <=> di-trans,poly-cis-Undecaprenyl diphosphate + 8 Diphosphate (R06447, EC 2.5.1.31). Catalysed by undecaprenyl diphosphate synthase: uppS (MalAC0309_1685).

## Modules complete in this genome
  C10-C20 isoprenoid biosynthesis, bacteria (M00364)
  C10-C20 isoprenoid biosynthesis, archaea (M00365)
  C5 isoprenoid biosynthesis, non-mevalonate pathway (M00096)
